Galactose metabolism in Leucobacter insecticola

Class: Carbohydrate metabolism. Proteins placed by automatic annotation (unreviewed entries).

Member: UDP-glucose 4-epimerase (EC 5.1.3.2). Genes: galE (G7067_04555, A0A6G8FLM5)
  UDP-alpha-D-glucose = UDP-alpha-D-galactose [RHEA:22168]
